Organism: Raphanus raphanistrum
Source: PlantRegMap
Method: promoter scan with the factor's binding motif, no further support

Genes with the motif in their promoter (341):
RrC10078_p1, RrC10100_p1, RrC1013_p5, RrC102_p5, RrC10310_p2, RrC1036_p3, RrC10568_p1, RrC10649_p1, RrC1079_p1, RrC1087_p2, RrC1087_p3, RrC10942_p1, RrC1108_p6, RrC1111_p8, RrC1114_p5, RrC1119_p2, RrC1128_p5, RrC11332_p2, RrC114_p3, RrC11507_p1, RrC11638_p1, RrC11675_p1, RrC11844_p1, RrC11935_p1, RrC1205_p1,
RrC12181_p1, RrC1228_p3, RrC12376_p2, RrC12379_p1, RrC12467_p1, RrC1260_p4, RrC12835_p1, RrC1284_p9, RrC1303_p6, RrC13067_p1, RrC1319_p3, RrC13266_p2, RrC13335_p1, RrC1337_p5, RrC1337_p7, RrC13426_p1, RrC1344_p2, RrC13688_p1, RrC1368_p2, RrC13777_p2, RrC1377_p1, RrC13799_p1, RrC1384_p5, RrC13_p5, RrC14015_p1,
RrC1406_p2, RrC14172_p3, RrC14233_p1, RrC14253_p1, RrC1432_p6, RrC14583_p1, RrC145_p4, RrC146_p7, RrC146_p8, RrC1470_p4, RrC14763_p1, RrC14763_p2, RrC15018_p1, RrC1526_p6, RrC1544_p1, RrC1558_p4, RrC1579_p1, RrC157_p11, RrC15866_p1, RrC1588_p4, RrC15911_p1, RrC15978_p1, RrC16229_p1, RrC16390_p1, RrC1642_p1,
RrC16653_p1, RrC1670_p4, RrC16_p9, RrC17178_p1, RrC1719_p8, RrC174_p12, RrC1754_p5, RrC17697_p2, RrC177_p3, RrC177_p9, RrC18061_p1, RrC1815_p3, RrC18433_p1, RrC18497_p1, RrC18525_p1, RrC1857_p2, RrC18698_p2, RrC1869_p2, RrC1873_p3, RrC187_p4, RrC18805_p1, RrC18806_p1, RrC1895_p1, RrC18_p10, RrC18_p11,
RrC19460_p2, RrC19589_p1, RrC1961_p2, RrC1961_p3, RrC1997_p2, RrC19991_p1, RrC2018_p2, RrC2067_p1, RrC2079_p4, RrC2095_p5, RrC209_p10, RrC2122_p3, RrC21263_p1, RrC212_p1, RrC2157_p3, RrC21715_p1, RrC2175_p1, RrC218_p9, RrC2193_p2, RrC2199_p6, RrC22389_p1, RrC223_p1, RrC22411_p1, RrC2257_p2, RrC225_p6,
RrC2266_p2, RrC2280_p2, RrC2287_p4, RrC2325_p3, RrC23309_p1, RrC2351_p1, RrC24288_p1, RrC243_p4, RrC2453_p2, RrC245_p2, RrC24677_p1, RrC2468_p3, RrC24803_p1, RrC24854_p1, RrC24_p3, RrC24_p5, RrC2537_p2, RrC25418_p1, RrC2556_p2, RrC25669_p1, RrC2596_p1, RrC2612_p4, RrC2613_p5, RrC2646_p1, RrC26500_p1,
RrC26720_p1, RrC26788_p1, RrC26842_p1, RrC2702_p5, RrC27142_p1, RrC2748_p2, RrC2751_p3, RrC27733_p1, RrC2793_p4, RrC28020_p1, RrC28020_p2, RrC2832_p2, RrC2859_p5, RrC286_p6, RrC288_p8, RrC289_p1, RrC2906_p1, RrC2990_p1, RrC3030_p1, RrC3030_p2, RrC3034_p1, RrC3049_p2, RrC3062_p1, RrC3145_p2, RrC315_p7,
RrC3166_p3, RrC31916_p1, RrC31_p2, RrC3222_p3, RrC3222_p4, RrC3242_p2, RrC3242_p4, RrC334_p9, RrC33972_p1, RrC3405_p1, RrC3467_p1, RrC3484_p2, RrC34947_p1, RrC3523_p4, RrC3542_p2, RrC3556_p1, RrC3572_p2, RrC3638_p2, RrC3660_p4, RrC3676_p2, RrC3717_p5, RrC3735_p2, RrC3809_p3, RrC380_p5, RrC3814_p3,
RrC3821_p1, RrC38572_p1, RrC3882_p2, RrC3894_p2, RrC3926_p4, RrC3936_p3, RrC394_p8, RrC3998_p2, RrC4004_p2, RrC401_p9, RrC4024_p1, RrC407_p9, RrC4144_p2, RrC4163_p1, RrC418_p9, RrC4259_p1, RrC425_p5, RrC42665_p1, RrC4274_p2, RrC4292_p3, RrC4299_p1, RrC4302_p2, RrC4313_p5, RrC4344_p2, RrC4397_p2,
RrC4465_p2, RrC4513_p2, RrC4543_p3, RrC4547_p1, RrC4554_p3, RrC4566_p2, RrC4570_p3, RrC463_p3, RrC4737_p4, RrC475_p1, RrC475_p4, RrC4762_p1, RrC4789_p1, RrC4789_p2, RrC4840_p1, RrC4840_p2, RrC486_p2, RrC488_p3, RrC4894_p3, RrC489_p4, RrC489_p6, RrC4916_p1, RrC5140_p1, RrC5161_p2, RrC5219_p3,
RrC5220_p1, RrC5293_p1, RrC530_p9, RrC5369_p2, RrC53825_p1, RrC546_p8, RrC5508_p1, RrC5520_p1, RrC5520_p3, RrC5582_p2, RrC5597_p1, RrC5675_p4, RrC588_p5, RrC593_p2, RrC5941_p1, RrC6032_p2, RrC6065_p2, RrC610_p4, RrC6174_p2, RrC61_p10, RrC6208_p1, RrC6210_p1, RrC6323_p1, RrC6367_p1, RrC6461_p1,
RrC648_p4, RrC6506_p1, RrC6589_p3, RrC6596_p1, RrC6603_p1, RrC660_p5, RrC660_p6, RrC6615_p2, RrC662_p6, RrC6635_p1, RrC6659_p1, RrC6699_p1, RrC6777_p1, RrC6875_p1, RrC688_p6, RrC6918_p2, RrC691_p4, RrC6980_p1, RrC7022_p1, RrC708_p2, RrC7201_p3, RrC738_p4, RrC7457_p1, RrC748_p5, RrC7525_p1,
RrC7630_p1, RrC7688_p1, RrC7897_p2, RrC791_p1, RrC796_p3, RrC8120_p1, RrC8168_p3, RrC81_p3, RrC8211_p2, RrC825_p7, RrC8293_p2, RrC8316_p3, RrC8409_p3, RrC842_p8, RrC8456_p1, RrC8490_p2, RrC8593_p1, RrC8596_p1, RrC861_p4, RrC861_p5, RrC870_p1, RrC8794_p3, RrC886_p4, RrC892_p7, RrC8978_p1,
RrC9055_p2, RrC914_p6, RrC9206_p1, RrC921_p2, RrC9335_p2, RrC9357_p1, RrC9418_p1, RrC9517_p1, RrC954_p2, RrC958_p2, RrC9607_p1, RrC965_p5, RrC9718_p2, RrC974_p7, RrC9881_p2, RrC992_p7

Regulon: RrC17042_p1 targets
